EMBL GEMs Bacillus xerothermodurans ATCC 27380: Exchange and demand reactions
Organism: Bacillus xerothermodurans ATCC 27380
178 reactions.

Boundary reactions, extracellular space, both ways: D-Glucose; H2O; 2',3'-Cyclic AMP; 2',3'-Cyclic CMP; 2',3'-Cyclic GMP; 2',3'-Cyclic UMP; 2-Dehydro-D-gluconate; H+; 2-Phosphoglycolate; L-Leucine; 3'-AMP; 3'-cmp; 3'-GMP; 3 Hydroxyphenylacetic acid; 3-Methylbutanoic acid; 3-Oxoadipate; L-alanine-D-glutamate-meso-2,6-diaminoheptanedioate; 3'-UMP; 4-Hydroxybenzaldehyde; L-Alanine; 4-Hydroxy-L-threonine; Chloride; Dextrin; L-Arabinose; L Arabinitol; 4-Aminobutanoate; Acetaldehyde; Acetate; Choline; N-Acetylneuraminate; Phosphate; Adenosine; Ammonium; Adenine; 2-Oxoglutarate; L-Malate; D-Alanyl-D-alanine; D-Alanine; L-Glutamine; Glycine; L-Arginine; Cys-Gly; Maltose; Maltotriose; N-Acetyl-D-glucosamine(anhydrous)N-Acetylmuramic acid; D Arabinose; Fe3+; L-Lysine; Ornithine; L-Aspartate; L-Phenylalanine; Arsenite; Arsenate; Potassium; L-Proline; Cellobiose; Methanol; Butanol; Butyrate (n-C4:0); Benzaldehyde; Benzoate; Calcium; 1,5-Diaminopentane; Choline sulfate; Citrate; Magnesium; Mn2+; Co2+; Zinc; Succinate; Formate; Oxalate; CO2; L-Carnitine; Cu2+; Cu+; O2; L-Glutamate; Cytidine; Deoxyadenosine; Deoxycytidine; 2-Dehydro-3-deoxy-D-gluconate; Dimethyl sulfide; Dimethyl sulfoxide; D-Serine; Deoxyuridine; D-Galacturonate; Ethanolamine; Ethanol; H2; Fe2+; D-Fructose; Fumarate; D-Galactose; L-Galactonate; D-Galactonate; Galactitol; D-Glucosamine; Reduced glutathione; D Gluconate; D-Glucuronate; Glycerol 3-phosphate; Glycine betaine; Glycolate; Glycerol; Guanosine; Guanine; Hydrogen sulfide; Protoheme; L-Histidine; 4-Hydroxyphenylacetate; Hypoxanthine; Taurine; L-Isoleucine; Indole; Alpha L Arabinan; Lactose; L-Lactate; D-Malate; Maltoheptaose; Maltotetraose; D-Mannose; 2(alpha-D-Mannosyl)-D-glycerate; Two linked disacharide pentapeptide murein units (uncrosslinked, middle of chain); Two disacharide linked murein units, pentapeptide crosslinked tetrapeptide (A2pm->D-ala) (middle of chain); Two disacharide linked murein units, pentapeptide corsslinked tripeptide (A2pm->A2pm) (middle of chain); Three linked disacharide pentapeptide murein units (uncrosslinked, middle of chain); Three disacharide linked murein units (pentapeptide crosslinked tetrapeptide (A2pm->D-ala) tetrapeptide corsslinked tetrapeptide (A2pm->D-ala)) (middle of chain); Two disacharide linked murein units, tetrapeptide corsslinked tetrapeptide (A2pm->D-ala) (middle of chain); Three disacharide linked murein units (tetrapeptide crosslinked tetrapeptide (A2pm->D-ala) & tetrapeptide corsslinked tetrapeptide (A2pm->D-ala)) (middle of chain); Two linked disacharide pentapeptide and tetrapeptide murein units (uncrosslinked, middle of chain); Two linked disacharide tetrapeptide murein units (uncrosslinked, middle of chain); Two linked disacharide tetrapeptide and tripeptide murein units (uncrosslinked, middle of chain); Two linked disacharide pentapeptide and tripeptide murein units (uncrosslinked, middle of chain); Melibiose; L-Methionine; D-Mannitol; Molybdate; Undecaprenyl-diphospho-N-acetylmuramoyl-(N-acetylglucosamine)-L-ala-D-glu-meso-2,6-diaminopimeloyl-D-ala-D-ala; Undecaprenyl diphosphate; Methanesulfonate; Nitrite; Nitrate; Uridine; Undecaprenyl diphosphate galactose-rhamnose-mannose-abequose-acetyl; Phenylacetic acid; (R)-Pantothenate; Propionate (n-C3:0); O-Phospho-L-serine; Putrescine.

Boundary reactions, extracellular space, both ways: Pyridoxine; Pyruvate; Sulfate; Urate; L-Tryptophan; L-Tyrosine; L-Valine; Raffinose; Spermidine; D-Ribose; L-Rhamnose; Salmochelin-S4-Fe-III; Salmochelin-S4; D-Sorbitol; Shikimate; Sulfur; L-tartrate; Thiamin; Thymidine; Toluene; Trehalose; Undecaprenyl phosphate; Uracil; D-Xylose; L-Xylulose.

Boundary reactions, cytosol, leaves the system: 2-Octaprenyl-6-hydroxyphenol; Bis-molybdopterin guanine dinucleotide; Siroheme.